Organism: Anaerobranca gottschalkii DSM 13577. Proteins placed by automatic annotation (unreviewed entries).

Sub-pathway: adenosylcobalamin from cob(II)yrinate a,c-diamide
Step 5 of 7: adenosylcobinamide-phosphate guanylyltransferase (EC 2.7.7.62); adenosylcobinamide kinase (EC 2.7.1.156). Genes: SAMN03080614_10165 (A0A1I0A2H6)
  adenosylcob(III)inamide phosphate + GTP + H(+) = adenosylcob(III)inamide-GDP + diphosphate [RHEA:22712]
  adenosylcob(III)inamide + GTP = adenosylcob(III)inamide phosphate + GDP + H(+) [RHEA:15765]
  adenosylcob(III)inamide + ATP = adenosylcob(III)inamide phosphate + ADP + H(+) [RHEA:15769]
Step 7 of 7: adenosylcobinamide-GDP ribazoletransferase (EC 2.7.8.26). Genes: cobS (SAMN03080614_10166, A0A1I0A1C8)
  alpha-ribazole + adenosylcob(III)inamide-GDP = adenosylcob(III)alamin + GMP + H(+) [RHEA:16049]
  alpha-ribazole 5'-phosphate + adenosylcob(III)inamide-GDP = adenosylcob(III)alamin 5'-phosphate + GMP + H(+) [RHEA:23560]

Not placed at a step:
Other members. Genes: cobD (SAMN03080614_10169, A0A1I0A1N8), cobQ (SAMN03080614_10168, A0A1I0A2L6)

Pathway: adenosylcobalamin biosynthesis (cofactor biosynthesis) in Anaerobranca gottschalkii DSM 13577.
